A KEGG organism pathway
Organism: Aspergillus oryzae (Eukaryotes > Fungi > Ascomycetes > Eurotiomycetes)
The steps and any description are KEGG's general ones. This genome's genes are matched to them by orthology.

[Reactions]
L-Glutamate => L-Glutamyl 5-phosphate. ATP + L-Glutamate <=> ADP + L-Glutamyl 5-phosphate (R00239, EC 2.7.2.11). Catalysed by glutamate 5-kinase: unnamed protein product (AO090011000935).
L-Glutamyl 5-phosphate => L-Glutamate 5-semialdehyde. L-Glutamate 5-semialdehyde + Orthophosphate + NADP+ <=> L-Glutamyl 5-phosphate + NADPH + H+ (R03313, EC 1.2.1.41). Catalysed by glutamate-5-semialdehyde dehydrogenase: unnamed protein product (AO090011000955).

[Compounds on the reference map, across all species]
CoA; L-Glutamate; Malonyl-CoA; L-Proline; Pantetheine; Pantetheine 4'-phosphate; L-Glutamate 5-semialdehyde; L-Glutamyl 5-phosphate; (S)-1-Pyrroline-5-carboxylate; Thienamycin; (5R)-Carbapen-2-em-3-carboxylate; Epithienamycin E; (2S,5S)-trans-Carboxymethylproline; (3S,5S)-Carbapenam-3-carboxylic acid; 8-Dehydroxythienamycin; Northienamycin; PS-5; OA-6129 B1; OA-6129 B2; N-Acetylthienamycin; Epithienamycin F; OA-6129 A; OA-6129 C; MM 4550; Deacetylepithienamycin F; C20818; C20819; 2,3-Dihydrothienamycin; C20821; C20822; C20823; (2R,3R,5R)-2-(S-Pantetheinyl)-carbapenam-3-carboxylate; (2R,3R,5S,6R)-6-(Methyl)-2-(S-pantetheinyl)-carbapenam-3-carboxylate; (2R,3R,5S,6R)-6-(Ethyl)-2-(S-pantetheinyl)-carbapenam-3-carboxylate; C23073

Name of this pathway: Carbapenem biosynthesis - Aspergillus oryzae
KEGG pathway aor00332
Class: Metabolism > Biosynthesis of other secondary metabolites

Carbapenems are broad-spectrum beta-lactam antibiotics, which are often considered as the antibiotics of last resort. A naturally occurring carbapenem, thienamycin, was first discovered in Streptomyces cattleya. This diagram shows how a simple carbapenem, carbapenem-3-carboxylate, is synthesized from malonyl-CoA and pyrroline-5-carboxylate. For structurally complex carbapenems, such as thienamycin, olivanic acid, epi-thienamycin and carbapenems of the OA-6129 group, uncertainty remains about the mechanism and timing for the inversion of the C-5 carbapenam bridgehead, the desaturation of the C-2/C-3 bond and the attachment of the C-2 and C-6 side chains.

[Related pathways]
Arginine and proline metabolism
